Glycolysis in Labilibaculum antarcticum SPP2

Genome GCF_002356295.1 (Bacteroidota); 12 of 18 orthologous groups present.

- Pgi, Glucose-6-phosphate isomerase (COG0166; EC 5.3.1.9): ALGA_RS06620 (WP_096428581.1, 446 aa)
- OxdD, Oxalate decarboxylase/archaeal phosphoglucose isomerase (COG2140; EC 5.3.1.9): ALGA_RS05130 (WP_197705709.1, 152 aa)
- PfkA, 6-phosphofructokinase, ATP- or PPi-dependent (COG0205; EC 2.7.1.11;EC 2.7.1.90): ALGA_RS00795 (WP_096427489.1, 400 aa), ALGA_RS13755 (WP_096429934.1, 364 aa), ALGA_RS18950 (WP_096431907.1, 406 aa), ALGA_RS23455 (WP_096428550.1, 615 aa)
- RbsK, 6-phosphofructokinase, ribokinase family (COG0524; EC 2.7.1.11): ALGA_RS11325 (WP_096429405.1, 363 aa), ALGA_RS12715 (WP_096429657.1, 345 aa), ALGA_RS16285 (WP_096430941.1, 307 aa), ALGA_RS16930 (WP_096431177.1, 343 aa), ALGA_RS17920 (WP_096431536.1, 295 aa)
- Pfk2, ADP-dependent 6-phosphofructokinase (COG4809; EC 2.7.1.146): ALGA_RS15810 (WP_096430760.1, 477 aa)
- Fba, Fructose bisphosphate aldolase, class II (COG0191; EC 4.1.2.13): ALGA_RS13200 (WP_096429741.1, 358 aa)
- TpiA, Triosephosphate isomerase (COG0149; EC 5.3.1.1): ALGA_RS00715 (WP_096427473.1, 251 aa)
- GapA, Glyceraldehyde-3-phosphate dehydrogenase (COG0057; EC 1.2.1.12): ALGA_RS13135 (WP_096429729.1, 335 aa)
- Pgk, 3-phosphoglycerate kinase (COG0126; EC 2.7.2.3): ALGA_RS09955 (WP_096429171.1, 395 aa)
- GpmI, Phosphoglycerate mutase, BPG-independent (COG0696; EC 5.4.2.12): ALGA_RS10940 (WP_096429336.1, 509 aa)
- Eno, Enolase (COG0148; EC 4.2.1.11): ALGA_RS05760 (WP_096428421.1, 427 aa)
- PykF, Pyruvate kinase (COG0469; EC 2.7.1.40): ALGA_RS08100 (WP_096428845.1, 478 aa), ALGA_RS16515 (WP_096431029.1, 471 aa)
Not found in this genome: Glk (COG0837), Hxk (COG5026), Fba1 (COG3588), FbaB (COG1830), GpmA (COG0588), ApgM (COG3635)
